Target: Trpc3
Organism: Mus musculus (translated from human by orthology)
Identifier: Q9QZC1
Protein name: Short transient receptor potential channel 3

Regulation collected from pathway and interaction resources:
- Trpc1 activates Trpc3 [BioGRID, HPRD, TRIP; PMID 10199829, 9215637, 12032305, 10882720, 12857742, 15834157, 15972814, 17486119, 18215135, 19260825, 19502552, 21996795, 24613381]
- Itpr1 (Inositol 1,4,5-trisphosphate-gated calcium channel ITPR1) activates Trpc3 [HPRD, TRIP; PMID 11524429, 12606542, 15104175, 15623527, 9853757, 10518223, 18205297, 20022948, 20378853, 23045459]
- Itpr3 (Inositol 1,4,5-trisphosphate-gated calcium channel ITPR3) activates Trpc3 [HINT, HPRD, TRIP; PMID 10611319, 11290752, 11524429, 15623527, 11248050, 16887806]
- Calm1 (Calmodulin-1) inhibits Trpc3 [CellTalkDB, Fantom5, HPRD, TRIP, iTALK; PMID 11248050, 15104175, 11290752, 12601176, 18215135]
- Epor (Erythropoietin receptor) activates Trpc3 [TRIP; PMID 18276585, 19074769, 21757714]
- Orai1 (Calcium release-activated calcium channel protein 1) activates Trpc3 [DIP, HPRD, TRIP; PMID 17360584, 18287061, 20022948]
- Prkca inhibits Trpc3 [HPRD, HPRD-phos, KEGG, KEGG-MEDICUS, PhosphoPoint, PhosphoSite, SIGNOR, iPTMnet, phosphoELM; PMID 9853757, 15533987, 16331690]
- Prkg1 (cGMP-dependent protein kinase 1) inhibits Trpc3 [HPRD, PhosphoPoint, PhosphoSite, SIGNOR, TRIP, iPTMnet; PMID 14983059, 16331690]
- Asph (Aspartyl/asparaginyl beta-hydroxylase) activates Trpc3 [TRIP; PMID 15302852]
- Casr (Extracellular calcium-sensing receptor) activates Trpc3 [TRIP; PMID 22778254]
- Homer1 (Homer protein homolog 1) activates Trpc3 [TRIP; PMID 16887806]
- Pkd2 (Polycystin-2) activates Trpc3 [TRIP; PMID 19812035]
- Prkcg (Protein kinase C gamma type) inhibits Trpc3 [KEGG-MEDICUS, PhosphoSite; PMID 21653882]
- Rnf24 (RING finger protein 24) inhibits Trpc3 [TRIP; PMID 17850865]
- Src (Proto-oncogene tyrosine-protein kinase Src) activates Trpc3 [TRIP; PMID 16407161]
- Trpm4 (Transient receptor potential cation channel subfamily M member 4) inhibits Trpc3 [TRIP; PMID 18262493]
- Wnk4 (Serine/threonine-protein kinase WNK4) inhibits Trpc3 [TRIP; PMID 21670282]
- Signalling regulators without a cited paper, each inhibits Trpc3: Prkaca [KEGG]; Prkcb [KEGG-MEDICUS]
- Binding partners, no direction known: Fkbp1a [HPRD, TRIP; PMID 15199065]; Mx2 [HPRD, SPIKE, TRIP; PMID 15757897, 17145710]; Plcg1 [HPRD, SPIKE; PMID 15744307, 15766521]; Slc8a1 [HPRD, TRIP; PMID 14736881, 17012351, 17129578, 20351294]; Trpc3 [HINT, Lit-BM-17; PMID 12032305, 29700422, 29726814, 30139744, 35051376]; Trpc6 [HPRD, Lit-BM-17, TRIP; PMID 12032305, 12377790, 15623527, 16270640, 19074769, 19260825, 19689790, 20351294]; Trpc7 [HINT, TRIP; PMID 12032305, 33961781, 12377790, 18502908]; Vamp2 [HPRD, TRIP; PMID 15327778]